One subsystem of AGORA2 Campylobacter hominis ATCC BAA 381, a genome-scale metabolic model of Campylobacter hominis ATCC BAA 381, version 2.01: 11 reactions and 11 genes.

1. adenylsuccinate lyase, EC 4.3.2.2
   N6-(1,2-Dicarboxyethyl)-AMP <-> AMP + Fumarate  (cytosol)
   Genes: 6666666.58932.peg.1704

2. adenylosuccinate lyase, EC 4.3.2.2
   (S)-2-[5-Amino-1-(5-phospho-D-ribosyl)imidazole-4-carboxamido]succinate <-> 5-Amino-1-(5-Phospho-D-ribosyl)imidazole-4-carboxamide + Fumarate  (cytosol)
   Genes: 6666666.58932.peg.1704

3. Phosphoribosylaminoimidazolecarboxamide Formyltransferase, EC 2.1.2.3
   10-Formyltetrahydrofolate + 5-Amino-1-(5-Phospho-D-ribosyl)imidazole-4-carboxamide <-> 5-Formamido-1-(5-phospho-D-ribosyl)imidazole-4-carboxamide + 5,6,7,8-Tetrahydrofolate  (cytosol)
   Genes: 360107.7.647_12.peg

4. IMP Cyclohydrolase, EC 2.1.2.3, 3.5.4.10
   H2O + IMP <-> 5-Formamido-1-(5-phospho-D-ribosyl)imidazole-4-carboxamide  (cytosol)
   Genes: 360107.7.647_12.peg

5. Glutamine Phosphoribosyldiphosphate Amidotransferase, EC 2.4.2.14
   L-glutamine + H2O + 5-Phospho-alpha-D-ribose 1-diphosphate -> L-glutamate + Diphosphate + 5-Phospho-beta-D-ribosylamine  (cytosol)
   Genes: 360107.7.1311.peg

6. phosphoribosylglycinamide synthetase, EC 6.3.4.13
   ATP + Glycine + 5-Phospho-beta-D-ribosylamine -> ADP + N1-(5-Phospho-D-ribosyl)glycinamide + H+ + phosphate  (cytosol)
   Genes: 360107.7.229.peg

7. phosphoribosylglycinamide formyltransferase, irreversible, EC 2.1.2.2
   10-Formyltetrahydrofolate + N1-(5-Phospho-D-ribosyl)glycinamide -> N2-Formyl-N1-(5-phospho-D-ribosyl)glycinamide + H+ + 5,6,7,8-Tetrahydrofolate  (cytosol)
   Genes: 360107.7.23_3.peg

8. Phosphoribosylformylglycinamidine Synthase, EC 6.3.5.3
   ATP + N2-Formyl-N1-(5-phospho-D-ribosyl)glycinamide + L-glutamine + H2O -> ADP + 2-(Formamido)-N1-(5-phospho-D-ribosyl)acetamidine + L-glutamate + H+ + phosphate  (cytosol)
   Genes: 360107.7.644_5.peg or 360107.7.809_6.peg or 360107.7.810_7.peg

9. phosphoribosylaminoimidazole synthase, EC 6.3.3.1
   ATP + 2-(Formamido)-N1-(5-phospho-D-ribosyl)acetamidine -> ADP + 5-amino-1-(5-phospho-D-ribosyl)imidazole + 2 H+ + phosphate  (cytosol)
   Genes: 360107.7.106_8.peg

10. Phosphoribosylaminoimidazole carboxylase, EC 4.1.1.21
   5-amino-1-(5-phospho-D-ribosyl)imidazole + ATP + Bicarbonate -> 5-amino-1-(5-phospho-D-ribosyl)imidazole-4-carboxylate + ADP + H+ + phosphate  (cytosol)
   Genes: 360107.7.1440_22.peg

11. phosphoribosylaminoimidazolesuccinocarboxamide synthase, EC 6.3.2.6
   5-amino-1-(5-phospho-D-ribosyl)imidazole-4-carboxylate + L-aspartate + ATP -> (S)-2-[5-Amino-1-(5-phospho-D-ribosyl)imidazole-4-carboxamido]succinate + ADP + H+ + phosphate  (cytosol)
   Genes: 360107.7.811_10.peg

Genes: 6666666.58932.peg.1704, 360107.7.647_12.peg, 360107.7.1440_22.peg, 360107.7.23_3.peg, 360107.7.1311.peg, 360107.7.229.peg, 360107.7.106_8.peg, 360107.7.811_10.peg, 360107.7.644_5.peg, 360107.7.809_6.peg, 360107.7.810_7.peg

Subsystem: Purine synthesis